Glycerolipid metabolism - Dyella jiangningensis
KEGG pathway dji00561
Organism: Dyella jiangningensis (Prokaryotes > Bacteria > other Gammaproteobacteria > Dyella)
Genes are placed on KEGG's reference pathway by orthology. The organism may not use every step.
Class: Metabolism > Lipid metabolism

## Reactions
  sn-Glycerol 3-phosphate => 1-Acyl-sn-glycerol 3-phosphate. sn-Glycerol 3-phosphate + Acyl-CoA <=> 1-Acyl-sn-glycerol 3-phosphate + CoA (R00851, EC 2.3.1.15). Catalysed by glycerol-3-phosphate O-acyltransferase: CH75_18950.
  Glycerol => sn-Glycerol 3-phosphate. ATP + Glycerol <=> ADP + sn-Glycerol 3-phosphate (R00847, EC 2.7.1.30). Catalysed by glycerol kinase: glpK (CH75_22665).
  1,2-Diacyl-sn-glycerol => Phosphatidate. ATP + 1,2-Diacyl-sn-glycerol <=> ADP + Phosphatidate (R02240, EC 2.7.1.107). Catalysed by diacylglycerol kinase (ATP): CH75_02305.
  Digalactosyl-diacylglycerol => 1,2-Diacyl-3-beta-D-galactosyl-sn-glycerol. Digalactosyl-diacylglycerol + H2O <=> 1,2-Diacyl-3-beta-D-galactosyl-sn-glycerol + D-Galactose (R04470, EC 3.2.1.22). Catalysed by alpha-galactosidase: CH75_13760.
  D-Glycerate => 3-Phospho-D-glycerate. ATP + D-Glycerate <=> ADP + 3-Phospho-D-glycerate (R01514, EC 2.7.1.31). Catalysed by D-glycerate 3-kinase: CH75_02065.
  Glycerol <=> D-Glyceraldehyde. Glycerol + NADP+ <=> D-Glyceraldehyde + NADPH + H+ (R01041, EC 1.1.1.2). Catalysed by alcohol dehydrogenase (NADP+): CH75_09660; alcohol dehydrogenase (NADP+): CH75_10665.
